A KEGG organism pathway
Organism: Polynucleobacter sp. SHI2 (Prokaryotes > Bacteria > Betaproteobacteria > Polynucleobacter)
Derived from the reference map by orthology, which does not show that the pathway is active here.

## Genes
  mraY (PSHI2_01780): (GenBank) phospho-N-acetylmuramoyl-pentapeptide-transferase [K01000; EC 2.7.8.13]
  dadB (PSHI2_11590): (GenBank) alanine racemase [K01775; EC 5.1.1.1]
  ddlB (PSHI2_01830): (GenBank) D-alanine--D-alanine ligase [K01921; EC 6.3.2.4]
  murF (PSHI2_01770): (GenBank) UDP-N-acetylmuramoyl-tripeptide--D-alanyl-D-alanine ligase [K01929; EC 6.3.2.10]
  murG (PSHI2_01810): (GenBank) UDP-N-acetylglucosamine--N-acetylmuramyl-(pentapeptide) pyrophosphoryl-undecaprenol N-acetylglucosamine transferase [K02563; EC 2.4.1.227]

This pathway is Vancomycin resistance - Polynucleobacter sp. SHI2.
KEGG pathway poly01502
Class: Human Diseases > Drug resistance: antimicrobial
